Organism: Prasinoderma coloniale
Source: MapMan bin assignment (PLAZA 5.0)

Genes assigned to this bin (1):
- PRCOL_00003909

MapMan bin: Lipid metabolism > fatty acid biosynthesis > mitochondrial fatty acid synthase (mtFAS) system > phosphopantetheinyl transferase (mtPPT)
Identifier: 5.1.5.2
Parent bin: Lipid metabolism > fatty acid biosynthesis > mitochondrial fatty acid synthase (mtFAS) system
